Organism: Pisolithus microcarpus 441. Proteins placed by automatic annotation (unreviewed entries).

Sub-pathway: dimethylallyl diphosphate from isopentenyl diphosphate
Step 1 of 1: isopentenyl-diphosphate Delta-isomerase (EC 5.3.3.2). Genes: PISMIDRAFT_673611 (A0A0D0A288)
  isopentenyl diphosphate = dimethylallyl diphosphate [RHEA:23284]

Pathway: dimethylallyl diphosphate biosynthesis (isoprenoid biosynthesis) in Pisolithus microcarpus 441.
